Mucin type O-glycan biosynthesis - Cydia strobilella (spruce-seed moth)
KEGG pathway cstb00512
Organism: Cydia strobilella (spruce-seed moth) (Eukaryotes > Animals > Insects > Lepidoptera)
The steps and any description are KEGG's general ones. This genome's genes are matched to them by orthology.
Class: Metabolism > Glycan biosynthesis and metabolism

O-glycans are a class of glycans that modify serine or threonine residues of proteins. Biosynthesis of O-glycans starts from the transfer of N-acetylgalactosamine (GalNAc) to serine or threonine. The first GalNAc may be extended with sugars including galactose, N-acetylglucosamine, fucose, or sialic acid, but not mannose, glucose, or xylose. Depending on the sugars added, there are four common O-glycan core structures, cores 1 through 4, and an additional four, cores 5 though 8. Mucins are highly O-glycosylated glycoproteins ubiquitous in mucous secretions on cell surfaces and in body fluids. Mucin O-glycans can be branched, and many sugars or groups of sugars are antigenic. Important modifications of mucin O-glycans include O-acetylation of sialic acid and O-sulfation of galactose and N-acetylglucosamine.

Reactions:
* [Protein]-L-serine + UDP-N-acetyl-D-galactosamine => Tn antigen. UDP-N-acetyl-D-galactosamine + [Protein]-L-serine <=> UDP + Tn antigen (R05907, EC 2.4.1.41). Catalysed by polypeptide N-acetylgalactosaminyltransferase: 134741370, 134742544, 134745809, Pgant9 (134745926), Pgant7 (134745972), Pgant5 (134746656), 134746657, 134754237.
* Tn antigen => Thomsen-Friedenreich antigen. UDP-D-galactose + Tn antigen <=> UDP + Thomsen-Friedenreich antigen (R05908, EC 2.4.1.122). Catalysed by glycoprotein-N-acetylgalactosamine 3-beta-galactosyltransferase: C1GalTA (134745985).
